Galactose metabolism in Onchocerca ochengi

Class: Carbohydrate metabolism. Proteins placed by automatic annotation (unreviewed entries).

Member: UDP-glucose 4-epimerase (EC 5.1.3.2); UDP-N-acetylglucosamine 4-epimerase (EC 5.1.3.7). Genes: NOO_LOCUS6208 (A0A3P6USV7)
  UDP-alpha-D-glucose = UDP-alpha-D-galactose [RHEA:22168]
  UDP-N-acetyl-alpha-D-glucosamine = UDP-N-acetyl-alpha-D-galactosamine [RHEA:20517]
Member: aldose 1-epimerase (EC 5.1.3.3). Genes: NOO_LOCUS5878 (A0A182ECT2)
  alpha-D-galactose = beta-D-galactose [RHEA:28675]
